Protein homeostasis > ubiquitin-proteasome system > ubiquitin-fold protein deconjugation > ubiquitin deconjugation > UBP deubiquitinase activities > deubiquitinase (UBP23)
Ananas comosus, MapMan bin assignment (PLAZA 5.0)

Identifier: 19.2.3.1.1.8
Parent bin: Protein homeostasis > ubiquitin-proteasome system > ubiquitin-fold protein deconjugation > ubiquitin deconjugation > UBP deubiquitinase activities

Genes assigned to this bin (2):
- LOC109725627 (ubiquitin carboxyl-terminal hydrolase 23-like)
- Aco030613
